One subsystem of EMBL GEMs Sphingomonas mucosissima DSM 17494, a genome-scale metabolic model of Sphingomonas mucosissima DSM 17494: 73 reactions and 5 genes.
The model file names no subsystems; reactions are grouped by the subsystem or pathway that their identifiers have in BiGG, VMH, KEGG or MetaCyc, so a group may be only a fragment of its pathway.

reaction | equation | compartment | EC | gene rule | PMID
LalaDgluMdap (tripeptide) transport via diffusion (extracellular to periplasm) | L-alanine-D-glutamate-meso-2,6-diaminoheptanedioate [extracellular space] <=> L-alanine-D-glutamate-meso-2,6-diaminoheptanedioate [periplasm] | several | - | - | -
LalaDgluMdapDala (pentapeptide) transport via diffusion (extracellular to periplasm) | L-alanine-D-glutamate-meso-2,6-diaminoheptanedioate-D-alanine [extracellular space] <=> L-alanine-D-glutamate-meso-2,6-diaminoheptanedioate-D-alanine [periplasm] | several | - | - | -
Acetate transport via diffusion (extracellular to periplasm) | Acetate [extracellular space] <=> Acetate [periplasm] | several | - | WP_088331992.1 or WP_088334252.1 | -
Alpha-ketoglutarate transport via diffusion (extracellular to periplasm) | 2-Oxoglutarate [extracellular space] <=> 2-Oxoglutarate [periplasm] | several | - | - | -
D-alanyl-D-alanine (DalaDala) transport via diffusion (extracellular to periplasm) | D-Alanyl-D-alanine [extracellular space] <=> D-Alanyl-D-alanine [periplasm] | several | - | - | -
Arsenite transport via diffusion (extracellular to periplasm) | Arsenite [extracellular space] <=> Arsenite [periplasm] | several | - | - | -
L-aspartate transport via diffusion (extracellular to periplasm) | L-Aspartate [extracellular space] <=> L-Aspartate [periplasm] | several | - | - | -
Butanesulfonate transport via diffusion (extracellular to periplasm) | Butanesulfonate [extracellular space] <=> Butanesulfonate [periplasm] | several | - | WP_088331992.1 or WP_088334252.1 | -
Butyrate transport via diffusion (extracellular to periplasm) | Butyrate (n-C4:0) [extracellular space] <=> Butyrate (n-C4:0) [periplasm] | several | - | WP_088331992.1 or WP_088334252.1 | -
Calcium (Ca+2) transport via diffusion (extracellular to periplasm) | Calcium [extracellular space] <=> Calcium [periplasm] | several | 3.6.3.8 | WP_088331992.1 or WP_088334252.1 | -
Cadmium (Cd+2) transport via diffusion (extracellular to periplasm) | Cadmium [extracellular space] <=> Cadmium [periplasm] | several | - | WP_088331992.1 or WP_088334252.1 | -
Choline transport via diffusion (extracellular to periplasm) | Choline [extracellular space] <=> Choline [periplasm] | several | - | - | -
Cellobiose transport transport via diffusion extracellular to periplasm | Cellobiose [extracellular space] <=> Cellobiose [periplasm] | several | - | WP_088333194.1 | -
Cellobiose transport via permease | Cellobiose [periplasm] => Cellobiose [cytosol] | several | - | - | -
Chloride (Cl-1) transport via diffusion (extracellular to periplasm) | Chloride [extracellular space] <=> Chloride [periplasm] | several | - | WP_088331992.1 or WP_088334252.1 | -
CO2 transport via diffusion (extracellular to periplasm) | CO2 [extracellular space] <=> CO2 [periplasm] | several | - | WP_088331992.1 or WP_088334252.1 | -
Cobalt (Co+2) transport via diffusion (extracellular to periplasm) | Co2+ [extracellular space] <=> Co2+ [periplasm] | several | - | WP_088331992.1 or WP_088334252.1 | -
Copper (Cu+2) transport via diffusion (extracellular to periplasm) | Cu2+ [extracellular space] <=> Cu2+ [periplasm] | several | - | WP_088331992.1 or WP_088334252.1 | -
Copper (Cu+1) transport via diffusion (extracellular to periplasm) | Cu+ [extracellular space] <=> Cu+ [periplasm] | several | - | WP_088331992.1 or WP_088334252.1 | -
L-cysteine transport via diffusion (extracellular to periplasm) | L-Cysteine [extracellular space] <=> L-Cysteine [periplasm] | several | - | - | -
D-arabinose transport via diffusion (extracellular to periplasm) | D Arabinose [extracellular space] <=> D Arabinose [periplasm] | several | - | WP_088333194.1 | -
Decanoate transport via diffusion (extracellular to periplasm) | Decanoate (n-C10:0) [extracellular space] <=> Decanoate (n-C10:0) [periplasm] | several | - | - | -
Ethanesulfonate transport via diffusion (extracellular to periplasm) | Ethanesulfonate [extracellular space] <=> Ethanesulfonate [periplasm] | several | - | WP_088331992.1 or WP_088334252.1 | -
Ethanol transport via diffusion (extracellular to periplasm) | Ethanol [extracellular space] <=> Ethanol [periplasm] | several | - | WP_088331992.1 or WP_088334252.1 | -
Iron (II) transport via diffusion (extracellular to periplasm) | Fe2+ [extracellular space] <=> Fe2+ [periplasm] | several | - | WP_088331992.1 or WP_088334252.1 | -
Iron (III) transport via diffusion (extracellular to periplasm) | Fe3+ [extracellular space] <=> Fe3+ [periplasm] | several | - | WP_088331992.1 or WP_088334252.1 | -
Formate transport via diffusion (extracellular to periplasm) | Formate [extracellular space] <=> Formate [periplasm] | several | - | WP_088331992.1 or WP_088334252.1 | -
D-fructose transport via diffusion (extracellular to periplasm) | D-Fructose [extracellular space] <=> D-Fructose [periplasm] | several | - | - | -
Fumarate transport via diffusion (extracellular to periplasm) | Fumarate [extracellular space] <=> Fumarate [periplasm] | several | - | - | -
D-galactonate transport via diffusion (extracellular to periplasm) | D-Galactonate [extracellular space] <=> D-Galactonate [periplasm] | several | - | - | -
D-galacturonate transport via diffusion (extracellular to periplasm) | D-Galacturonate [extracellular space] <=> D-Galacturonate [periplasm] | several | - | WP_088331992.1 or WP_088334252.1 | -
D-glucuronat transport via diffusion (extracellular to periplasm) | D-Glucuronate [extracellular space] <=> D-Glucuronate [periplasm] | several | - | WP_088331992.1 or WP_088334252.1 | -
Glycerol transport via diffusion (extracellular to periplasm) | Glycerol [extracellular space] <=> Glycerol [periplasm] | several | - | WP_088331992.1 or WP_088334252.1 | -
H2O transport via diffusion (extracellular to periplasm) | H2O [extracellular space] <=> H2O [periplasm] | several | - | WP_088331992.1 or WP_088333613.1 or WP_088334252.1 or WP_088334379.1 (can also be spontaneous) | -
Hydrogen transport via diffusion (extracellular to periplasm) | H2 [extracellular space] <=> H2 [periplasm] | several | - | WP_088331992.1 or WP_088334252.1 | -
Proton transport via diffusion (extracellular to periplasm) | H+ [extracellular space] <=> H+ [periplasm] | several | - | WP_088331992.1 or WP_088334252.1 | -
Hypoxanthine transport via diffusion (extracellular to periplasm) | Hypoxanthine [extracellular space] <=> Hypoxanthine [periplasm] | several | - | WP_088331992.1 or WP_088334252.1 | -
L-isoleucine transport via diffusion (extracellular to periplasm) | L-Isoleucine [extracellular space] <=> L-Isoleucine [periplasm] | several | - | WP_088331992.1 or WP_088334252.1 | -
Indole transport via diffusion (extracellular to periplasm) | Indole [extracellular space] <=> Indole [periplasm] | several | - | - | -
Isethionate transport via diffusion (extracellular to periplasm) | Isethionic acid [extracellular space] <=> Isethionic acid [periplasm] | several | - | WP_088331992.1 or WP_088334252.1 | -
Potassium transport via diffusion (extracellular to periplasm) | Potassium [extracellular space] <=> Potassium [periplasm] | several | - | WP_088331992.1 or WP_088334252.1 | -
L-alanyl-D-glutamate transport via diffusion (extracellular to periplasm) | L-alanine-D-glutamate [extracellular space] <=> L-alanine-D-glutamate [periplasm] | several | - | - | -
L-alanyl-L-glutamate transport via diffusion (extracellular to periplasm) | L-alanine-L-glutamate [extracellular space] <=> L-alanine-L-glutamate [periplasm] | several | - | - | -
Lactose transport via diffusion (extracellular to periplasm) | Lactose [extracellular space] <=> Lactose [periplasm] | several | - | - | -
L-leucine transport via diffusion (extracellular to periplasm) | L-Leucine [extracellular space] <=> L-Leucine [periplasm] | several | - | WP_088331992.1 or WP_088334252.1 | -
D-Malate transport via diffusion (extracellular to periplasm) | D-Malate [extracellular space] <=> D-Malate [periplasm] | several | - | - | -
Malate transport via diffusion (extracellular to periplasm) | L-Malate [extracellular space] <=> L-Malate [periplasm] | several | - | - | -
Methanol transport via diffusion (extracellular to periplasm) | Methanol [extracellular space] <=> Methanol [periplasm] | several | - | WP_088331992.1 or WP_088334252.1 | -
Magnesium (Mg+2) transport via diffusion (extracellular to periplasm) | Magnesium [extracellular space] <=> Magnesium [periplasm] | several | - | WP_088331992.1 or WP_088334252.1 | -
Manganese (Mn+2) transport via diffusion (extracellular to periplasm) | Mn2+ [extracellular space] <=> Mn2+ [periplasm] | several | - | WP_088331992.1 or WP_088334252.1 | -
Molybdate transport via diffusion (extracellular to periplasm) | Molybdate [extracellular space] <=> Molybdate [periplasm] | several | - | WP_088331992.1 or WP_088334252.1 | -
Methanesulfonate transport via diffusion (extracellular to periplasm) | Methanesulfonate [extracellular space] <=> Methanesulfonate [periplasm] | several | - | WP_088331992.1 or WP_088334252.1 | -
Sodium transport via diffusion (extracellular to periplasm) | Sodium [extracellular space] <=> Sodium [periplasm] | several | - | WP_088331992.1 or WP_088334252.1 | -
Ammonia transport via diffusion (extracellular to periplasm) | Ammonium [extracellular space] <=> Ammonium [periplasm] | several | - | WP_088331992.1 or WP_088334252.1 (can also be spontaneous) | -
Nickel transport via diffusion (extracellular to periplasm) | Nickel [extracellular space] <=> Nickel [periplasm] | several | - | WP_088331992.1 or WP_088334252.1 | -
Nitrite transport via diffusion (extracellular to periplasm) | Nitrite [extracellular space] <=> Nitrite [periplasm] | several | - | WP_088331992.1 or WP_088334252.1 | -
Nitrate transport via diffusion (extracellular to periplasm) | Nitrate [extracellular space] <=> Nitrate [periplasm] | several | - | WP_088331992.1 or WP_088334252.1 | -
Oxaloacetate transport via diffusion extracellular to periplasm | Oxaloacetate [extracellular space] <=> Oxaloacetate [periplasm] | several | 5.3.2.2 | - | -
Octanoate transport via diffusion (extracellular to periplasm) | Octanoate (n-C8:0) [extracellular space] <=> Octanoate (n-C8:0) [periplasm] | several | - | - | -
Orotate transport via diffusion (extracellular to periplasm) | Orotate [extracellular space] <=> Orotate [periplasm] | several | - | - | -
Phosphate transport via diffusion (extracellular to periplasm) | Phosphate [extracellular space] <=> Phosphate [periplasm] | several | - | WP_088331992.1 or WP_088334252.1 | -
Propionate transport via diffusion | Propionate (n-C3:0) [extracellular space] <=> Propionate (n-C3:0) [periplasm] | several | - | WP_088331992.1 or WP_088334252.1 | -
Phosphonate transport via diffusion (extracellular to periplasm) | Phosphonate [extracellular space] <=> Phosphonate [periplasm] | several | - | - | -
L-Prolinylglycine transport via diffusion (extracellular to periplasm) | L-Prolinylglycine [extracellular space] <=> L-Prolinylglycine [periplasm] | several | - | - | -
Pyruvate transport via diffusion (extracellular to periplasm) | Pyruvate [extracellular space] <=> Pyruvate [periplasm] | several | - | WP_088331992.1 or WP_088334252.1 | -
Raffinose transport transport via diffusion extracellular to periplasm | Raffinose [extracellular space] <=> Raffinose [periplasm] | several | - | WP_088333194.1 | -
Shikimate transport via diffusion (extracellular to periplasm) | Shikimate [extracellular space] <=> Shikimate [periplasm] | several | - | - | -
Sulfate transport via diffusion (extracellular to periplasm) | Sulfate [extracellular space] <=> Sulfate [periplasm] | several | - | WP_088331992.1 or WP_088334252.1 | -
Sulfoaceate transport via diffusion (extracellular to periplasm) | Sulfoacetate [extracellular space] <=> Sulfoacetate [periplasm] | several | - | WP_088331992.1 or WP_088334252.1 | -
Taurine transport via diffusion (extracellular to periplasm) | Taurine [extracellular space] <=> Taurine [periplasm] | several | - | WP_088331992.1 or WP_088334252.1 | -
Trehalose transport via diffusion (extracellular to periplasm) | Trehalose [extracellular space] <=> Trehalose [periplasm] | several | - | - | -
L-valine transport via diffusion (extracellular to periplasm) | L-Valine [extracellular space] <=> L-Valine [periplasm] | several | - | WP_088331992.1 or WP_088334252.1 | -
Zinc (Zn+2) transport via diffusion (extracellular to periplasm) | Zinc [extracellular space] <=> Zinc [periplasm] | several | - | WP_088331992.1 or WP_088334252.1 | -

Subsystem: Transport, Outer Membrane Porin